# beta-Alanine metabolism - Camelus dromedarius (Arabian camel)
KEGG pathway cdk00410
Organism: Camelus dromedarius (Arabian camel) (Eukaryotes > Animals > Mammals > Artiodactyla)
Projected from a reference pathway through KEGG orthologs, so not all of it need apply to this organism.
Class: Metabolism > Metabolism of other amino acids

Pyrimidine degradation, uracil => beta-alanine, thymine => 3-aminoisobutanoate (module M00046, complete in this genome)
1. Uracil <=> 5,6-Dihydrouracil. 5,6-Dihydrouracil + NADP+ <=> Uracil + NADPH + H+ (R00978, EC 1.3.1.2). Catalysed by dihydropyrimidine dehydrogenase (NADP+): DPYD (105085122).
2. 5,6-Dihydrouracil <=> 3-Ureidopropionate. 5,6-Dihydrouracil + H2O <=> 3-Ureidopropionate (R02269, EC 3.5.2.2). Catalysed by dihydropyrimidinase: DPYS (105090516).
3. 3-Ureidopropionate <=> beta-Alanine. 3-Ureidopropionate + H2O <=> beta-Alanine + CO2 + Ammonia (R00905, EC 3.5.1.6). Catalysed by beta-ureidopropionase: UPB1 (105095193).
4. New starting compound: Thymine => (R)-5,6-Dihydrothymine. (R)-5,6-Dihydrothymine + NADP+ <=> Thymine + NADPH + H+ (R01415, EC 1.3.1.2). Catalysed by dihydropyrimidine dehydrogenase (NADP+): DPYD.
5. (R)-5,6-Dihydrothymine => (R)-3-Ureidoisobutyrate. (R)-5,6-Dihydrothymine + H2O <=> (R)-3-Ureidoisobutyrate (R03055, EC 3.5.2.2). Catalysed by dihydropyrimidinase: DPYS.
6. (R)-3-Ureidoisobutyrate => (R)-3-Amino-2-methylpropanoate. (R)-3-Ureidoisobutyrate + H2O <=> (R)-3-Amino-2-methylpropanoate + CO2 + Ammonia (R04666, EC 3.5.1.6). Catalysed by beta-ureidopropionase: UPB1.

Malonate semialdehyde pathway, propanoyl-CoA => acetyl-CoA (module M00013, partly present)
1. Propanoyl-CoA <=> Propenoyl-CoA. Electron-transferring flavoprotein + Propanoyl-CoA <=> Reduced electron-transferring flavoprotein + Propenoyl-CoA (R04432, EC 1.3.8.1). Catalysed by butyryl-CoA dehydrogenase: ACADS (105101985). Alternatively: Propanoyl-CoA + Oxygen <=> Propenoyl-CoA + Hydrogen peroxide (R12356, EC 1.3.3.6). Catalysed by acyl-CoA oxidase: ACOX3 (105103342), ACOX1 (105105527).
2. Propenoyl-CoA <=> 3-Hydroxypropionyl-CoA. 3-Hydroxypropionyl-CoA <=> Propenoyl-CoA + H2O (R03045, EC 4.2.1.17). Catalysed by enoyl-CoA hydratase: ECHS1 (105104592); enoyl-CoA hydratase / 3-hydroxyacyl-CoA dehydrogenase / 3,2-trans-enoyl-CoA isomerase: EHHADH (105085864); enoyl-CoA hydratase / long-chain 3-hydroxyacyl-CoA dehydrogenase: HADHA (105098509).
3. 3-Hydroxypropionyl-CoA <=> 3-Hydroxypropanoate. 3-Hydroxypropanoate + CoA <=> 3-Hydroxypropionyl-CoA + H2O (R03158, EC 3.1.2.4). Catalysed by 3-hydroxyisobutyryl-CoA hydrolase: HIBCH (105099182).
4. 3-Hydroxypropanoate <=> 3-Oxopropanoate. Reaction R01608. No gene is listed for this step.
5. 3-Oxopropanoate => Acetyl-CoA. 3-Oxopropanoate + CoA + NAD+ <=> Acetyl-CoA + CO2 + NADH + H+ (R00705, EC 1.2.1.18, 1.2.1.27). Catalysed by malonate-semialdehyde dehydrogenase (acetylating) / methylmalonate-semialdehyde dehydrogenase: ALDH6A1 (105086115). Alternatively: 3-Oxopropanoate + CoA + NADP+ <=> Acetyl-CoA + CO2 + NADPH + H+ (R00706, EC 1.2.1.18). Catalysed by malonate-semialdehyde dehydrogenase (acetylating) / methylmalonate-semialdehyde dehydrogenase: ALDH6A1.

Further reactions
beta-Alanine <=> 3-Oxopropanoate. beta-Alanine + 2-Oxoglutarate <=> 3-Oxopropanoate + L-Glutamate (R00908, EC 2.6.1.19). Catalysed by 4-aminobutyrate aminotransferase / (S)-3-amino-2-methylpropionate transaminase: ABAT (105098591).
beta-Alanine <=> beta-Alanyl-L-lysine. ATP + L-Lysine + beta-Alanine <=> ADP + Orthophosphate + beta-Alanyl-L-lysine (R00910, EC 6.3.2.11). Catalysed by carnosine synthase: CARNS1 (105104426).
beta-Alanine => beta-Alanyl-L-arginine. ATP + L-Arginine + beta-Alanine <=> ADP + Orthophosphate + beta-Alanyl-L-arginine (R00912, EC 6.3.2.11). Catalysed by carnosine synthase: CARNS1.
beta-Alanine => Carnosine. ATP + L-Histidine + beta-Alanine <=> ADP + Orthophosphate + Carnosine (R01164, EC 6.3.2.11). Catalysed by carnosine synthase: CARNS1.
Carnosine => beta-Alanine + L-Histidine. Carnosine + H2O <=> beta-Alanine + L-Histidine (R01166, EC 3.4.13.18, 3.4.13.20). Catalysed by beta-Ala-His dipeptidase: CNDP1 (105105074); cytosolic nonspecific dipeptidase: CNDP2 (105105096).
beta-Alanine => beta-Alanyl-N(pi)-methyl-L-histidine. ATP + N(pi)-Methyl-L-histidine + beta-Alanine <=> ADP + Orthophosphate + beta-Alanyl-N(pi)-methyl-L-histidine (R03286, EC 6.3.2.11). Catalysed by carnosine synthase: CARNS1.
beta-Alanyl-N(pi)-methyl-L-histidine => beta-Alanine. beta-Alanyl-N(pi)-methyl-L-histidine + H2O <=> beta-Alanine + N(pi)-Methyl-L-histidine (R03288, EC 3.4.13.20). Catalysed by beta-Ala-His dipeptidase: CNDP1.
L-Aspartate => beta-Alanine. L-Aspartate <=> beta-Alanine + CO2 (R00489, EC 4.1.1.11, 4.1.1.15). Catalysed by glutamate decarboxylase: 105089013, GAD1 (105091082), GAD2 (105102071); sulfinoalanine decarboxylase / aspartate 1-decarboxylase: GADL1 (105087211), CSAD (105094575).
Malonyl-CoA => Acetyl-CoA. Malonyl-CoA <=> Acetyl-CoA + CO2 (R00233, EC 4.1.1.9). Catalysed by malonyl-CoA decarboxylase: MLYCD (105089447).
Spermine => Spermidine + 3-Aminopropanal. Spermine + Oxygen + H2O <=> Spermidine + 3-Aminopropanal + Hydrogen peroxide (R09076, EC 1.5.3.16). Catalysed by spermine oxidase: SMOX (105096013).
3-Aminopropanal => beta-Alanine. 3-Aminopropanal + NAD+ + H2O <=> beta-Alanine + NADH + H+ (R00904, EC 1.2.1.3, 1.2.1.5). Catalysed by aldehyde dehydrogenase (NAD+): ALDH3A2 (105085093), ALDH16A1 (105100209), ALDH2 (105102477); aldehyde dehydrogenase (NAD(P)+): ALDH3A1 (105085091), ALDH3B1 (105104409), 105104411; aldehyde dehydrogenase family 9 member A1: ALDH9A1 (105092715); aldehyde dehydrogenase family 7 member A1: ALDH7A1 (105089785).
4-Aminobutyraldehyde => 4-Aminobutanoate. 4-Aminobutyraldehyde + NAD+ + H2O <=> 4-Aminobutanoate + NADH + H+ (R02549, EC 1.2.1.3). Catalysed by aldehyde dehydrogenase (NAD+): ALDH3A2, ALDH16A1, ALDH2; aldehyde dehydrogenase family 9 member A1: ALDH9A1; aldehyde dehydrogenase family 7 member A1: ALDH7A1.
1,3-Diaminopropane => 3-Aminopropanal. 1,3-Diaminopropane + Oxygen + H2O <=> 3-Aminopropanal + Ammonia + Hydrogen peroxide (R03139, EC 1.4.3.21). Catalysed by primary-amine oxidase: AOC2 (105090482), AOC3 (105090483), 116147059.

Modules complete in this genome
Pyrimidine degradation, uracil => beta-alanine, thymine => 3-aminoisobutanoate (M00046)
